MapMan bin: Protein biosynthesis > mRNA quality control > NGD No-Go Decay > Ribosome-associated Quality Control (RQC) complex > E3 ubiquitin ligase component LTN1
Species: Arabidopsis thaliana
Database: MapMan bin assignment (PLAZA 5.0)
Identifier: 17.3.3.2.1
Parent bin: Protein biosynthesis > mRNA quality control > NGD No-Go Decay > Ribosome-associated Quality Control (RQC) complex

Genes assigned to this bin (1):
- AT5G58410 (HEAT/U-box domain-containing protein)
